Organism: Acer truncatum
Source: MapMan bin assignment (PLAZA 5.0)

Genes assigned to this bin (1):
- Atru.chr11.2703

MapMan bin: Cellular respiration > tricarboxylic acid cycle > citrate synthase
Identifier: 2.3.1
Parent bin: Cellular respiration > tricarboxylic acid cycle
